DNA replication in Phyllostomus discolor

Class: Genetic information processing. Proteins placed by automatic annotation (unreviewed entries).

Member: ribonucleoside-diphosphate reductase (EC 1.17.4.1). Genes: RRM1 (A0A6J2LT53)
  a 2'-deoxyribonucleoside 5'-diphosphate + [thioredoxin]-disulfide + H2O = a ribonucleoside 5'-diphosphate + [thioredoxin]-dithiol [RHEA:23252]
